A KEGG organism pathway
Organism: Lathyrus oleraceus (garden pea) (Eukaryotes > Plants > Eudicots > Pea family)
The steps and any description are KEGG's general ones. This genome's genes are matched to them by orthology.

Reactions:
- 1-Methylxanthine => 1-Methyluric acid. 1-Methylxanthine + H2O + Oxygen <=> 1-Methyluric acid + Hydrogen peroxide (R07942, EC 1.17.3.2). Catalysed by xanthine dehydrogenase/oxidase: 127087219.
- 1,3,7-Trimethyluric acid => 3,6,8-Trimethylallantoin. 1,3,7-Trimethyluric acid + Oxygen + 2 H2O <=> 3,6,8-Trimethylallantoin + CO2 + Hydrogen peroxide (R07981, EC 1.7.3.3). Catalysed by urate oxidase: 127091038.
- 1,7-Dimethylxanthine => 1,7-Dimethyluric acid. 1,7-Dimethylxanthine + Oxygen + H2O <=> 1,7-Dimethyluric acid + Hydrogen peroxide (R07977, EC 1.17.3.2). Catalysed by xanthine dehydrogenase/oxidase: 127087219.
- Theobromine => 3,7-Dimethyluric acid. Theobromine + H2O + Oxygen <=> 3,7-Dimethyluric acid + Hydrogen peroxide (R07978, EC 1.17.3.2). Catalysed by xanthine dehydrogenase/oxidase: 127087219.
- 7-Methylxanthine => 7-Methyluric acid. 7-Methylxanthine + Oxygen + H2O <=> 7-Methyluric acid + Hydrogen peroxide (R07979, EC 1.17.3.2). Catalysed by xanthine dehydrogenase/oxidase: 127087219.

The pathway described above: Caffeine metabolism - Lathyrus oleraceus (garden pea)
KEGG pathway psat00232
Class: Metabolism > Biosynthesis of other secondary metabolites
